Pathway: Efferocytosis - Rhizobium gallicum bv. gallicum
KEGG pathway rga04148
Organism: Rhizobium gallicum bv. gallicum (Prokaryotes > Bacteria > Alphaproteobacteria > Rhizobium)
Genes are placed on KEGG's reference pathway by orthology. The organism may not use every step.
Class: Cellular Processes > Transport and catabolism

## Genes
  arcB (RGR602_CH03774): arginase [K01476; EC 3.5.3.1]
  RGR602_CH03539: ornithine/DAP/Arg decarboxylase protein [K01581; EC 4.1.1.17]
  petA (RGR602_CH02670): ubiquinol--cytochrome-c reductase iron-sulfur subunit [K00411; EC 7.1.1.8]
